Organism: Triticum aestivum
Source: MapMan bin assignment (PLAZA 5.0)

Genes assigned to this bin (5):
TraesCS2A03G1190400 LOC123054920 LOC543217 LOC543218 LOC123190014

MapMan bin: Amino acid metabolism > biosynthesis > aspartate family > aspartate-derived amino acids > lysine > hydroxy-tetrahydrodihydrodipicolinate synthase
Identifier: 4.1.2.2.3.1
Parent bin: Amino acid metabolism > biosynthesis > aspartate family > aspartate-derived amino acids > lysine
